One subsystem of AGORA2 Bacteroides finegoldii ERR1022298, a genome-scale metabolic model of Bacteroides finegoldii ERR1022298, version 2.01: 15 reactions and 12 genes.

1. L-aspartate oxidase, EC 1.4.3.16
   L-aspartate + Water + O2 -> Hydrogen peroxide + Ammonium + Oxaloacetate  (cytosol)
   Genes: ERR1022298.contigs.RAST.CDS.2589

2. L-aspartate oxidase, EC 1.4.3.16
   L-aspartate + Fumarate -> proton + Iminoaspartate + Succinate  (cytosol)

3. quinolinate synthase, EC 4.1.99.-
   Dihydroxyacetone phosphate + Iminoaspartate -> 2 Water + hydrogenphosphate + quinolinate(2-)  (cytosol)
   Genes: ERR1022298.contigs.RAST.CDS.2606

4. Nicotinate-Nucleotide Diphosphorylase (Carboxylating), EC 2.4.2.19
   2 proton + 5-Phospho-alpha-D-ribose 1-diphosphate + quinolinate(2-) -> Carbon dioxide + Nicotinate D-ribonucleotide + Diphosphate  (cytosol)
   Genes: ERR1022298.contigs.RAST.CDS.1104

5. Nicotinate-Nucleotide Adenylyltransferase, EC 2.7.7.1, 2.7.7.18
   ATP + proton + Nicotinate D-ribonucleotide -> Deamino-NAD+ + Diphosphate  (cytosol)
   Genes: ERR1022298.contigs.RAST.CDS.1711

6. NAD synthase (nh3), EC 6.3.1.5, 6.3.5.1
   ATP + Deamino-NAD+ + Ammonium -> AMP + proton + Nicotinamide adenine dinucleotide + Diphosphate  (cytosol)
   Genes: ERR1022298.contigs.RAST.CDS.3186

7. NAD Synthase (Glutamine-Hydrolysing), EC 6.3.5.1
   ATP + Deamino-NAD+ + L-glutamine + Water -> AMP + L-glutamate + proton + Nicotinamide adenine dinucleotide + Diphosphate  (cytosol)
   Genes: ERR1022298.contigs.RAST.CDS.3186

8. Nicotinate-nucleotide dimethylbenzimidazole phosphoribosyltransferase, EC 2.4.2.21
   5,6-Dimethylbenzimidazole + Nicotinate D-ribonucleotide -> N1-(5-Phospho-alpha-D-ribosyl)-5,6-dimethylbenzimidazole + proton + Nicotinate  (cytosol)

9. NAPRTase, EC 2.4.2.11
   proton + Nicotinate + 5-Phospho-alpha-D-ribose 1-diphosphate -> Nicotinate D-ribonucleotide + Diphosphate  (cytosol)
   Genes: ERR1022298.contigs.RAST.CDS.1762

10. Nicotinate D-Ribonucleotide Phosphohydrolase, EC 3.1.3.-, 3.1.3.5
   Water + Nicotinate D-ribonucleotide -> Nicotinate D-ribonucleoside + hydrogenphosphate  (cytosol)
   Genes: ERR1022298.contigs.RAST.CDS.2900 or ERR1022298.contigs.RAST.CDS.3316 or ERR1022298.contigs.RAST.CDS.2901

11. nucleotide phosphatase, EC 2.4.2.1
   proton + Nicotinate + alpha-D-Ribose 1-phosphate <-> Nicotinate D-ribonucleoside + hydrogenphosphate  (cytosol)
   Genes: ERR1022298.contigs.RAST.CDS.966 or ERR1022298.contigs.RAST.CDS.1780

12. L-aspartate oxidase, EC 1.4.3.16
   L-aspartate + O2 -> Hydrogen peroxide + proton + Iminoaspartate  (cytosol)
   Genes: ERR1022298.contigs.RAST.CDS.2589

13. NAD Kinase, EC 2.7.1.23
   ATP + Nicotinamide adenine dinucleotide -> ADP + proton + Nicotinamide adenine dinucleotide phosphate  (cytosol)
   Genes: ERR1022298.contigs.RAST.CDS.2725

14. NAD kinase (dTTP), EC 2.7.1.23
   dTTP + Nicotinamide adenine dinucleotide -> dTDP + proton + Nicotinamide adenine dinucleotide phosphate  (cytosol)
   Genes: ERR1022298.contigs.RAST.CDS.2725

15. Purine-Nucleoside Phosphorylase, EC 2.4.2.-, 2.4.2.1
   hydrogenphosphate + N-Ribosylnicotinamide <-> proton + Nicotinamide + alpha-D-Ribose 1-phosphate  (cytosol)
   Genes: ERR1022298.contigs.RAST.CDS.1780 or ERR1022298.contigs.RAST.CDS.966

Genes: ERR1022298.contigs.RAST.CDS.2589, ERR1022298.contigs.RAST.CDS.2725, ERR1022298.contigs.RAST.CDS.3186, ERR1022298.contigs.RAST.CDS.1762, ERR1022298.contigs.RAST.CDS.1711, ERR1022298.contigs.RAST.CDS.1104, ERR1022298.contigs.RAST.CDS.966, ERR1022298.contigs.RAST.CDS.1780, ERR1022298.contigs.RAST.CDS.2900, ERR1022298.contigs.RAST.CDS.3316, ERR1022298.contigs.RAST.CDS.2901, ERR1022298.contigs.RAST.CDS.2606

Subsystem: NAD metabolism